Proqueforti (Penicillium-GEMs): [2Fe-2S] iron-sulfur cluster biosynthesis
Organism: Penicillium roqueforti
4 reactions and 4 genes.
The model file names no subsystems; reactions are grouped by the subsystem or pathway that their identifiers have in BiGG, VMH, KEGG or MetaCyc, so a group may be only a fragment of its pathway.

1. no name ENZRXN-21596 (RXN-14387)
   2 Fe3+ + a [cysteine desulfurase]-(S-sulfanyl)2-[disordered-form scaffold protein] complex → a [cysteine desulfurase]-[scaffold protein-(2Fe-2S)] complex  (CCO-CYTOSOL)
   Genes: LCP9604111_3802 [PROQFM164_S05g000314]

2. no name ENZRXN-21616 (RXN-14390)
   an apo-iron-sulfur protein + a [chaperone-ATP]-[co-chaperone]-[scaffold protein-(2Fe-2S)] complex → an [Fe-S cluster biosynthesis co-chaperone] + phosphate + a [chaperone-ADP]-[disordered-form scaffold protein] complex + an [2Fe-2S] cluster protein  (CCO-CYTOSOL)
   Genes: hsp70 [PROQFM164_S04g000453]

3. no name ENZRXN-21617 (RXN-14391)
   ATP + a [chaperone-ADP]-[disordered-form scaffold protein] complex → ADP + a [disordered-form [Fe-S] cluster scaffold protein] + an [Fe-S cluster biosynthesis chaperone]-ATP  (CCO-CYTOSOL)
   Genes: LCP9604111_8560 [PROQFM164_S01g001535]

4. no name ENZRXN-23145 (RXN-15881)
   L-cysteine + an [L-cysteine desulfurase] → L-alanine + an S-sulfanyl-[L-cysteine desulfurase]  (CCO-CYTOSOL)
   Genes: LCP9604111_1747 [PROQFM164_S01g002086]